# Tyrosine metabolism - Hymenobacter weizhouensis
KEGG pathway hyu00350
Organism: Hymenobacter weizhouensis (Prokaryotes > Bacteria > Bacteroidota > Hymenobacter)
Derived from the reference map by orthology, which does not show that the pathway is active here.
Only part of this genome's gene assignments is listed here.
Class: Metabolism > Amino acid metabolism

## Reactions
- L-Tyrosine <=> 3-(4-Hydroxyphenyl)pyruvate. L-Tyrosine + 2-Oxoglutarate <=> 3-(4-Hydroxyphenyl)pyruvate + L-Glutamate (R00734, EC 2.6.1.9). Catalysed by histidinol-phosphate aminotransferase: hisC (OIS53_04440).
- 3-(4-Hydroxyphenyl)pyruvate => Homogentisate. 3-(4-Hydroxyphenyl)pyruvate + Oxygen <=> Homogentisate + CO2 (R02521, EC 1.13.11.27). Catalysed by 4-hydroxyphenylpyruvate dioxygenase: hppD (OIS53_01925).
- 4-Fumarylacetoacetate => Acetoacetate + Fumarate. Acetoacetate + Fumarate <=> 4-Fumarylacetoacetate + H2O (R01364, EC 3.7.1.2). Catalysed by fumarylacetoacetase: fahA (OIS53_05320).
